Organism: Rattus norvegicus

Inferred computationally, by protein orthology, from the curated human pathway; names of forms and residue numbers follow that pathway's proteins.

Steps, following the curated links (steps without a link are placed after those that make their inputs):

1. The receptor:G-protein complex releases GDP
Reaction: Opioid:MOR:G protein-GDP complex [plasma membrane] => GDP [cytosol] + Opioid:MOR:G-protein complex [plasma membrane]
Where:
  Opioid:MOR:G protein-GDP complex = complex of G protein-GDP complex, Opioid:MOR
  G protein-GDP complex = complex of G-protein alpha:GDP, G-protein beta-gamma complex
  G-protein alpha:GDP = complex of GDP, G-protein alpha (q/11/14/15)
  G-protein alpha (q/11/14/15) = any of GNA11, GNA14, GNAQ
  G-protein beta-gamma complex = complex of GNB, G-protein gamma subunit
  GNB = any of GNB1, GNB2, GNB3, GNB4, GNB5
  G-protein gamma subunit = any of GNG3, GNG4, Homologues of GNG5, GNG7, GNG8, Gng10-ps1, GNG11, GNG12, GNGT1
  Homologues of GNG5 = any of GNG5
  Opioid:MOR = complex of OPRM1, Opioid peptide
  Opioid peptide = any of POMC(237-267), PDYN(226-230)
  Opioid:MOR:G-protein complex = complex of Opioid:MOR, Heterotrimeric G-protein
  Heterotrimeric G-protein = complex of G-protein beta subunit, G-protein gamma subunit, G-protein alpha (q/11/14/15)
  G-protein beta subunit = any of Gnb1, GNB3, GNB4, GNB2, GNB5
Evidence (PubMed): 16892066
Leads to: step 2

2. The receptor:G-protein complex binds GTP
Reaction: GTP [cytosol] + Opioid:MOR:G-protein complex [plasma membrane] => Opioid:MOR:G protein-GTP complex [plasma membrane]
Enzyme or catalyst: G-protein alpha (q/11/14/15) [plasma membrane], GTP binding
Where:
  Opioid:MOR:G protein-GTP complex = complex of G protein-GTP, Opioid:MOR
  G protein-GTP = complex of G-protein beta-gamma complex, G protein alpha:GTP complex
  G protein alpha:GTP complex = complex of GTP, G-protein alpha (q/11/14/15)
Evidence (PubMed): 16892066

3. G-protein alpha subunit is inactivated
Reaction: GDP [cytosol] + G protein alpha:GTP complex [plasma membrane] => G-protein alpha:GDP [plasma membrane] + GTP [cytosol]
Enzyme or catalyst: G-protein alpha (q/11/14/15) [plasma membrane], GTPase activity (EC 3.6.5.-)
Evidence (PubMed): 8073283, 7937899

Participating genes (20): Gna11, Gna14, Gnaq, Gnb1, Gnb2, Gnb3, Gnb4, Gnb5, Gng10-ps1, Gng11, Gng12, Gng3, Gng4, Gng5, Gng7, Gng8, Gngt1, Oprm1, Pdyn, Pomc

Pathway: G-protein activation
Reactome R-RNO-202040

Parent pathway: Opioid Signalling

Evidence (PubMed): 9218123, 15294442, 12184727